# Vitamin B6 metabolism - Alkalimarinus alittae
KEGG pathway alkm00750
Organism: Alkalimarinus alittae (Prokaryotes > Bacteria > other Gammaproteobacteria > Alkalimarinus)
Derived from the reference map by orthology, which does not show that the pathway is active here.
Class: Metabolism > Metabolism of cofactors and vitamins

## Pyridoxal phosphate biosynthesis, erythrose-4P => pyridoxal-P (module M00124, partly present)
Step 1: D-Erythrose 4-phosphate <=> 4-Phospho-D-erythronate. D-Erythrose 4-phosphate + NAD+ + H2O <=> 4-Phospho-D-erythronate + NADH + H+ (R01825, EC 1.2.1.72). Catalysed by D-erythrose 4-phosphate dehydrogenase: gap (NKI27_15300).
Step 2: 4-Phospho-D-erythronate <=> 2-Oxo-3-hydroxy-4-phosphobutanoate. 4-Phospho-D-erythronate + NAD+ <=> 2-Oxo-3-hydroxy-4-phosphobutanoate + NADH + H+ (R04210, EC 1.1.1.290). Catalysed by erythronate-4-phosphate dehydrogenase: pdxB (NKI27_11120).
Step 3: 2-Oxo-3-hydroxy-4-phosphobutanoate <=> O-Phospho-4-hydroxy-L-threonine. O-Phospho-4-hydroxy-L-threonine + 2-Oxoglutarate <=> 2-Oxo-3-hydroxy-4-phosphobutanoate + L-Glutamate (R05085, EC 2.6.1.52). Catalysed by phosphoserine aminotransferase: serC (NKI27_12425), NKI27_18490.
Step 4: O-Phospho-4-hydroxy-L-threonine => 2-Amino-3-oxo-4-phosphonooxybutyrate. O-Phospho-4-hydroxy-L-threonine + NAD+ <=> 2-Amino-3-oxo-4-phosphonooxybutyrate + NADH + H+ (R05681, EC 1.1.1.262). Catalysed by 4-hydroxythreonine-4-phosphate dehydrogenase: pdxA (NKI27_02690).
Step 5: 2-Amino-3-oxo-4-phosphonooxybutyrate => 3-Amino-2-oxopropyl phosphate. 2-Amino-3-oxo-4-phosphonooxybutyrate <=> 3-Amino-2-oxopropyl phosphate + CO2 (R07406, EC 1.1.1.262). Catalysed by 4-hydroxythreonine-4-phosphate dehydrogenase: pdxA.
Step 6: 3-Amino-2-oxopropyl phosphate => Pyridoxine phosphate. 3-Amino-2-oxopropyl phosphate + 1-Deoxy-D-xylulose 5-phosphate <=> Pyridoxine phosphate + Orthophosphate + 2 H2O (R05838, EC 2.6.99.2). Catalysed by pyridoxine 5-phosphate synthase: pdxJ (NKI27_14275).
Step 7: Pyridoxine phosphate => Pyridoxal phosphate. Reaction R00278. No gene is listed for this step.

## Further reactions
  O-Phospho-4-hydroxy-L-threonine => 4-Hydroxy-L-threonine. O-Phospho-4-hydroxy-L-threonine + H2O <=> 4-Hydroxy-L-threonine + Orthophosphate (R05086, EC 4.2.3.1). Catalysed by threonine synthase: thrC (NKI27_14385).
